One subsystem of EMBL GEMs Mycobacterium insubricum DSM 45130, a genome-scale metabolic model of Mycobacterium insubricum DSM 45130: 21 reactions and 22 genes.
The model file names no subsystems; reactions are grouped by the subsystem or pathway that their identifiers have in BiGG, VMH, KEGG or MetaCyc, so a group may be only a fragment of its pathway.

reaction | equation | compartment | EC | gene rule | PMID
Acetylornithine deacetylase | N2-Acetyl-L-ornithine + H2O -> Acetate + Ornithine | cytosol | 3.5.1.16 | WP_083029725.1 | -
Ornithine carbamoyltransferase | Carbamoyl phosphate + Ornithine <-> L-Citrulline + H+ + Phosphate | cytosol | 2.1.3.3 | WP_083029981.1 | -
Argininosuccinate synthase | L-Aspartate + ATP + L-Citrulline -> AMP + N(omega)-(L-Arginino)succinate + H+ + Diphosphate | cytosol | 6.3.4.5 | WP_083029983.1 | -
Argininosuccinate lyase | N(omega)-(L-Arginino)succinate <-> L-Arginine + Fumarate | cytosol | 4.3.2.1 | WP_083029984.1 | -
Acetylornithine transaminase | N2-Acetyl-L-ornithine + 2-Oxoglutarate <-> N-Acetyl-L-glutamate 5-semialdehyde + L-Glutamate | cytosol | 2.6.1.11 | WP_083029980.1 or WP_083032992.1 | -
N-acetyl-g-glutamyl-phosphate reductase | N-Acetyl-L-glutamate 5-semialdehyde + Nicotinamide adenine dinucleotide phosphate + Phosphate <-> N-Acetyl-L-glutamyl 5-phosphate + H+ + Nicotinamide adenine dinucleotide phosphate - reduced | cytosol | 1.2.1.38 | WP_083030010.1 | -
N-acetylornithine deacetylase | N-Acetyl-L-glutamate 5-semialdehyde + H2O -> Acetate + L-Glutamate 5-semialdehyde | cytosol | - | WP_083029725.1 | -
L-glutamate 5-semialdehyde dehydratase (spontaneous) | L-Glutamate 5-semialdehyde -> 1-Pyrroline-5-carboxylate + H+ + H2O | cytosol | - | none (spontaneous) | -
Pyrroline-5-carboxylate reductase | 1-Pyrroline-5-carboxylate + 2 H+ + Nicotinamide adenine dinucleotide phosphate - reduced -> Nicotinamide adenine dinucleotide phosphate + L-Proline | cytosol | 1.5.1.2 | WP_083031503.1 | -
Pyrroline-5-carboxylate reductase(nadh) | 1-Pyrroline-5-carboxylate + 2 H+ + Nicotinamide adenine dinucleotide - reduced -> Nicotinamide adenine dinucleotide + L-Proline | cytosol | 1.5.99.8 | WP_083031503.1 | -
N-acetylglutamate synthase | Acetyl-CoA + L-Glutamate -> N-Acetyl-L-glutamate + Coenzyme A + H+ | cytosol | 2.3.1.1 | WP_083029681.1 or WP_083030011.1 or WP_083031985.1 | -
Acetylglutamate kinase | N-Acetyl-L-glutamate + ATP -> N-Acetyl-L-glutamyl 5-phosphate + ADP | cytosol | 2.7.2.8 | WP_083030012.1 | -
Glutamate 5-kinase | ATP + L-Glutamate -> ADP + L-Glutamate 5-phosphate | cytosol | 2.7.2.11 | WP_083028799.1 | -
Glutamate-5-semialdehyde dehydrogenase | L-Glutamate 5-phosphate + H+ + Nicotinamide adenine dinucleotide phosphate - reduced -> L-Glutamate 5-semialdehyde + Nicotinamide adenine dinucleotide phosphate + Phosphate | cytosol | 1.2.1.41 | WP_083028804.1 | -
Glutamate 5 semialdehyde dehydrogenase | L-Glutamate 5-phosphate + H+ + Nicotinamide adenine dinucleotide - reduced -> L-Glutamate 5-semialdehyde + Nicotinamide adenine dinucleotide + Phosphate | cytosol | 1.2.1.41 | WP_083028804.1 | -
Carbamoyl-phosphate synthase (glutamine-hydrolysing) | 2 ATP + L-Glutamine + H2O + Bicarbonate -> 2 ADP + Carbamoyl phosphate + L-Glutamate + 2 H+ + Phosphate | cytosol | 6.3.5.5 | WP_083030649.1 | -
Putrescine Transaminase | 2-Oxoglutarate + Putrescine -> 4-Aminobutanal + L-Glutamate | cytosol | 2.6.1.82 | - | -
Aminobutyraldehyde dehydrogenase | 4-Aminobutanal + H2O + Nicotinamide adenine dinucleotide -> 4-Aminobutanoate + 2 H+ + Nicotinamide adenine dinucleotide - reduced | cytosol | 1.2.1.3 | WP_083030954.1 or WP_083032089.1 | -
4-aminobutyrate transaminase | 4-Aminobutanoate + 2-Oxoglutarate -> L-Glutamate + Succinic semialdehyde | cytosol | 2.6.1.19 | WP_083032095.1 or WP_083032992.1 | -
Succinate-semialdehyde dehydrogenase (NAD) | H2O + Nicotinamide adenine dinucleotide + Succinic semialdehyde -> 2 H+ + Nicotinamide adenine dinucleotide - reduced + Succinate | cytosol | 1.2.1.24 | WP_083032309.1 or WP_083032929.1 | -
Succinate-semialdehyde dehydrogenase (NADP) | H2O + Nicotinamide adenine dinucleotide phosphate + Succinic semialdehyde -> 2 H+ + Nicotinamide adenine dinucleotide phosphate - reduced + Succinate | cytosol | 1.2.1.79 | WP_083032096.1 or WP_083032370.1 or WP_083032929.1 | -

Genes: WP_083032095.1, WP_083032992.1, WP_083030954.1, WP_083032089.1, WP_083030012.1, WP_083029681.1, WP_083030011.1, WP_083031985.1, WP_083029725.1, WP_083029980.1, WP_083030010.1, WP_083029984.1, WP_083029983.1, WP_083030649.1, WP_083028804.1, WP_083028799.1, WP_083029981.1, WP_083031503.1, WP_083032309.1, WP_083032929.1, WP_083032096.1, WP_083032370.1

Subsystem: Arginine and proline metabolism